LPS core biosynthesis in Pseudothauera rhizosphaerae

Class: Bacterial outer membrane biogenesis. Proteins placed by automatic annotation (unreviewed entries).

Member: lipid IVA 3-deoxy-D-manno-octulosonic acid transferase (EC 2.4.99.12). Genes: E6O51_09915 (A0A4S4AQ19)
  lipid IVA (E. coli) + CMP-3-deoxy-beta-D-manno-octulosonate = alpha-Kdo-(2->6)-lipid IVA (E. coli) + CMP + H(+) [RHEA:28066]
Other members. Genes: rfaP (E6O51_17695, A0A4S4AFP1)
